A KEGG organism pathway
Organism: Thiomicrorhabdus xiamenensis (Prokaryotes > Bacteria > other Gammaproteobacteria > Thiomicrorhabdus)
Genes are placed on KEGG's reference pathway by orthology. The organism may not use every step.

Reactions
* Formamide => Ammonia. Formamide + H2O <=> Formate + Ammonia (R00524, EC 3.5.1.49). Catalysed by formamidase: HQN79_00305, HQN79_09750.
* L-Asparagine => L-Aspartate. L-Asparagine + H2O <=> L-Aspartate + Ammonia (R00485, EC 3.5.1.1). Catalysed by L-asparaginase: HQN79_06105.
* Glycine <=> L-Serine. 5,10-Methylenetetrahydrofolate + Glycine + H2O <=> Tetrahydrofolate + L-Serine (R00945, EC 2.1.2.1). Catalysed by glycine hydroxymethyltransferase: HQN79_07520.

The pathway described above: Cyanoamino acid metabolism - Thiomicrorhabdus xiamenensis
KEGG pathway txa00460
Class: Metabolism > Metabolism of other amino acids
